Selenocysteinyl-tRNA(Sec) biosynthesis in Natronorubrum sulfidifaciens JCM 14089

Class: Aminoacyl-tRNA biosynthesis. Proteins placed by automatic annotation (unreviewed entries).

Sub-pathway: L-seryl-tRNA(Sec) from L-serine and tRNA(Sec)
Step 1 of 1: serine--tRNA ligase (EC 6.1.1.11). Genes: serS (C495_05878, L9WB72)
  tRNA(Sec) + L-serine + ATP = L-seryl-tRNA(Sec) + AMP + diphosphate + H(+) [RHEA:42580]
  tRNA(Ser) + L-serine + ATP = L-seryl-tRNA(Ser) + AMP + diphosphate + H(+) [RHEA:12292]
